A KEGG organism pathway
Organism: Nyctereutes procyonoides (raccoon dog) (Eukaryotes > Animals > Mammals > Carnivora)
Derived from the reference map by orthology, which does not show that the pathway is active here.

[Reaction sequence 1 (genes listed for only part of it)]
1. L-Histidine => Urocanate. L-Histidine <=> Urocanate + Ammonia (R01168, EC 4.3.1.3). Catalysed by histidine ammonia-lyase: HAL (129516770).
2. Urocanate => 4-Imidazolone-5-propanoate. 4-Imidazolone-5-propanoate <=> Urocanate + H2O (R02914, EC 4.2.1.49). Catalysed by urocanate hydratase: UROC1 (129521405).
3. 4-Imidazolone-5-propanoate => N-Formimino-L-glutamate. 4-Imidazolone-5-propanoate + H2O <=> N-Formimino-L-glutamate (R02288, EC 3.5.2.7). Catalysed by imidazolonepropionase: AMDHD1 (129516992).
4. N-Formimino-L-glutamate => N-Formyl-L-glutamate. Reaction R02286. No gene is listed for this step.
5. N-Formyl-L-glutamate => L-Glutamate. Reaction R00525. No gene is listed for this step.
  Alternative to steps 4-5: N-Formimino-L-glutamate <=> L-Glutamate. 5-Formiminotetrahydrofolate + L-Glutamate <=> Tetrahydrofolate + N-Formimino-L-glutamate (R02287, EC 2.1.2.5). Catalysed by glutamate formiminotransferase / formiminotetrahydrofolate cyclodeaminase: FTCD (129502061).

[Further reactions]
  N(pi)-Methyl-L-histidine => beta-Alanyl-N(pi)-methyl-L-histidine. ATP + N(pi)-Methyl-L-histidine + beta-Alanine <=> ADP + Orthophosphate + beta-Alanyl-N(pi)-methyl-L-histidine (R03286, EC 6.3.2.11). Catalysed by carnosine synthase: CARNS1 (129503142).
  beta-Alanyl-N(pi)-methyl-L-histidine => N(pi)-Methyl-L-histidine. beta-Alanyl-N(pi)-methyl-L-histidine + H2O <=> beta-Alanine + N(pi)-Methyl-L-histidine (R03288, EC 3.4.13.20). Catalysed by beta-Ala-His dipeptidase: 129495407, 129514441.
  Imidazole-4-acetaldehyde => Imidazole-4-acetate. Imidazole-4-acetaldehyde + NAD+ + H2O <=> Imidazole-4-acetate + NADH + H+ (R04065, EC 1.2.1.3). Catalysed by aldehyde dehydrogenase (NAD+): ALDH1B1 (129494676), ALDH3A2 (129496766), ALDH16A1 (129500681), ALDH2 (129508360); aldehyde dehydrogenase family 9 member A1: ALDH9A1 (129515354); aldehyde dehydrogenase family 7 member A1: ALDH7A1 (129495124).
  N-Formyl-L-aspartate => L-Aspartate. N-Formyl-L-aspartate + H2O <=> Formate + L-Aspartate (R00526, EC 3.5.1.15). Catalysed by aspartoacylase: ASPA (129513297).
  L-Histidine => Carnosine. ATP + L-Histidine + beta-Alanine <=> ADP + Orthophosphate + Carnosine (R01164, EC 6.3.2.11). Catalysed by carnosine synthase: CARNS1.
  Carnosine => L-Histidine. Carnosine + H2O <=> beta-Alanine + L-Histidine (R01166, EC 3.4.13.18, 3.4.13.20). Catalysed by beta-Ala-His dipeptidase: 129495407, 129514441; cytosolic nonspecific dipeptidase: 129495536, 129514581.
  L-Histidine => Histamine. L-Histidine <=> Histamine + CO2 (R01167, EC 4.1.1.22). Catalysed by histidine decarboxylase: HDC (129506443).
  Histamine => Imidazole-4-acetaldehyde. Histamine + Oxygen + H2O <=> Imidazole-4-acetaldehyde + Ammonia + Hydrogen peroxide (R02150, EC 1.4.3.22). Catalysed by diamine oxidase: AOC1 (129515628).
  Histamine => N-Methylhistamine. S-Adenosyl-L-methionine + Histamine <=> S-Adenosyl-L-homocysteine + N-Methylhistamine (R02155, EC 2.1.1.8). Catalysed by histamine N-methyltransferase: 129495561.
  N-Methylhistamine => Methylimidazole acetaldehyde. N-Methylhistamine + H2O + Oxygen <=> Methylimidazole acetaldehyde + Ammonia + Hydrogen peroxide (R04674, EC 1.4.3.22, 1.4.3.4). Catalysed by monoamine oxidase: MAOB (129518550), MAOA (129518630); diamine oxidase: AOC1.
  Methylimidazole acetaldehyde => Methylimidazoleacetic acid. Methylimidazole acetaldehyde + NAD+ + H2O <=> Methylimidazoleacetic acid + NADH + H+ (R04996, EC 1.2.1.5). Catalysed by aldehyde dehydrogenase (NAD(P)+): ALDH3A1 (129496767), 129502882, ALDH3B1 (129503219).
  Carnosine => beta-Alanyl-N(pi)-methyl-L-histidine. S-Adenosyl-L-methionine + Carnosine <=> S-Adenosyl-L-homocysteine + beta-Alanyl-N(pi)-methyl-L-histidine (R02144, EC 2.1.1.22). Catalysed by carnosine N-methyltransferase: CARNMT1 (129500271).

The pathway described above: Histidine metabolism - Nyctereutes procyonoides (raccoon dog)
KEGG pathway npo00340
Class: Metabolism > Amino acid metabolism

[Modules complete in this genome]
  Histidine degradation, histidine => N-formiminoglutamate => glutamate (M00045)
